Organism: Heliocybe sulcata. Proteins placed by automatic annotation (unreviewed entries).

Other members. Genes: OE88DRAFT_1657788 (A0A5C3N5P2)

Pathway: pyridoxal 5'-phosphate salvage (cofactor metabolism) in Heliocybe sulcata.
